# Virion - Lassa virus and SFTS virus - Cheilinus undulatus (humphead wrasse)
KEGG pathway cud03273
Organism: Cheilinus undulatus (humphead wrasse) (Eukaryotes > Animals > Fishes > other Teleostei)
The steps and any description are KEGG's general ones. This genome's genes are matched to them by orthology.
Class: Genetic Information Processing > Information processing in viruses

[Genes]
121517902: dystroglycan-like [K06265]
tfr1a (121519681): transferrin receptor [K06503]
tfr1b (121527257): transferrin receptor [K06503]
121527579: transferrin receptor [K06503]
lamp1a (121508269): lysosomal-associated membrane protein 1/2 [K06528]
lamp2 (121515870): lysosomal-associated membrane protein 1/2 [K06528]
lamp1b (121522775): lysosomal-associated membrane protein 1/2 [K06528]
nrp2a (121506097): neuropilin 2 [K06819]
121522334: neuropilin 2 [K06819]
121503396: myosin-10 isoform X1 [K10352]
121507871: myosin-9-like [K10352]
121508069: myosin-10-like isoform X1 [K10352]
myh11a (121508108): myosin-11a isoform X1 [K10352]
121529410: myosin-9-like isoform X1 [K10352]
pcdh7b (121504419): protocadherin delta 1 [K16498]
pcdh7a (121508845): protocadherin delta 1 [K16498]
pcdh20 (121514217): protocadherin delta 1 [K16498]
pcdh11 (121515983): protocadherin delta 1 [K16498]
121516554: protocadherin delta 1 [K16498]
pcdh20l (121516770): protocadherin delta 1 [K16498]
121517387: protocadherin delta 1 [K16498]
pcdh1a (121518343): protocadherin delta 1 [K16498]
